Two-component system - Listeria monocytogenes L312 (serotype 4b)
KEGG pathway lmol02020
Organism: Listeria monocytogenes L312 (serotype 4b) (Prokaryotes > Bacteria > Bacilli > Listeria)
Projected from a reference pathway through KEGG orthologs, so not all of it need apply to this organism.
Class: Environmental Information Processing > Signal transduction

Two-component signal transduction systems enable bacteria to sense, respond, and adapt to changes in their environment or in their intracellular state. Each two-component system consists of a sensor protein-histidine kinase (HK) and a response regulator (RR). In the prototypical two-component pathway, the sensor HK phosphorylates its own conserved His residue in response to a signal(s) in the environment. Subsequently, the phosphoryl group of HK is transferred onto a specific Asp residue on the RR. The activated RR can then effect changes in cellular physiology, often by regulating gene expression. Two-component pathways thus often enable cells to sense and respond to stimuli by inducing changes in transcription.

Interactions and regulation (reference wiring, genes placed by orthology)
* Orthophosphate is linked to phoR (relation type not given).
* phoR activates phoP by phosphorylation.
* Potassium cation activates kdpD.
* kdpD activates kdpE by phosphorylation.
* kdpE induces expression of kdpA, kdpB and kdpC.
* Bacitracin/Ramoplanin A2/Vancomycin is linked to LMOL312_1022 [liaS] (relation type not given).
* LMOL312_1022 [liaS] activates LMOL312_1023 [liaR] by phosphorylation.
* LMOL312_1023 [liaR] induces expression of LMOL312_1022 [liaS] and LMOL312_1023 [liaR].
* Oxygen is linked to resE (relation type not given).
* resE activates resD by phosphorylation.
* resD induces expression of ctaA.
* LMOL312_0295 [vicK] activates LMOL312_0294 [vicR] by phosphorylation.
* virS activates virR by phosphorylation.
* virR induces expression of LMOL312_1754 [bceA]/LMOL312_2130 [bceA] and LMOL312_1753 [bceB]/LMOL312_2131 [bceB].
* The complex of cheA + LMOL312_0735 [mcp] activates cheY and cheV by phosphorylation.
* cheR activates LMOL312_0735 [mcp] by methylation.
* lisK activates lisR by phosphorylation.
* agrC activates agrA by phosphorylation.
* LMOL312_2014 [yesM] activates LMOL312_2013 [yesN] by phosphorylation.

Genes
* phoR (LMOL312_2460): two-component sensor histidine kinase [K07636; EC 2.7.13.3]
* phoP (LMOL312_2461): two-component response regulator [K07658]
* pstF (LMOL312_2459): phosphate ABC transporter, phosphate-binding protein [K02040]
* htrA (LMOL312_0299): serine protease [K04771; EC 3.4.21.107]
* flaA (LMOL312_0702): flagellin protein [K02406]
* motA (LMOL312_0697): chemotaxis protein [K02556]
* kdpD (LMOL312_2645): K+ channel sensor histidine kinase [K07646; EC 2.7.13.3]
* kdpE (LMOL312_2644): DNA-binding response regulator [K07667]
* kdpA (LMOL312_2648): K+-transporting ATPase, A subunit [K01546]
* kdpB (LMOL312_2647): K+-transporting ATPase, B subunit [K01547; EC 7.2.2.6]
* kdpC (LMOL312_2646): K+-transporting ATPase, C subunit [K01548]
* resE (LMOL312_1957): two-component sensor histidine kinase [K07651; EC 2.7.13.3]
* resD (LMOL312_1958): DNA-binding response regulator [K07775]
* ctaA (LMOL312_2071): cytochrome aa3 assembly protein [K02259; EC 1.17.99.9]
* LMOL312_0295: sensory box histidine kinase [K07652; EC 2.7.13.3]
* LMOL312_0294: DNA-binding response regulator [K07668]
* dnaA (LMOL312_0001): chromosomal replication initiator protein [K02313]
* LMOL312_1754: ABC transporter, ATP-binding protein [K11631]
* LMOL312_2130: ABC transporter, ATP-binding protein [K11631]
* LMOL312_1753: ABC transporter, permease protein [K11632]
* LMOL312_2131: ABC transporter, permease protein [K11632]
* virS (LMOL312_1748): sensor histidine kinase [K19081; EC 2.7.13.3]
* virR (LMOL312_1752): DNA-binding response regulator [K19082]
* dltA (LMOL312_0974): D-alanine-activating enzyme/D-alanine-D-alanyl carrier protein ligase [K03367; EC 6.1.1.13]
* dltB (LMOL312_0973): D-alanine esterification of lipoteichoic acid and wall teichoic acid [K03739]
* dltC (LMOL312_0972): D-alanyl carrier protein [K14188; EC 6.1.1.13]
* dltD (LMOL312_0971): D-alanine esterification of lipoteichoic acid and wall teichoic acid [K03740]
* mprF (LMOL312_1702): lysylphosphatidylglycerol synthetase [K14205; EC 2.3.2.3]
* LMOL312_1864: D-alanyl-D-alanine carboxypeptidase [K07260; EC 3.4.17.14]
* lisK (LMOL312_1375): two-component sensor histidine kinase [K18940; EC 2.7.13.3]
* lisR (LMOL312_1374): two component response regulator [K18941]
* sfcA (LMOL312_1925): NADP-dependent malic enzyme [K00027; EC 1.1.1.38]
* agrB (LMOL312_0056): accessory gene regulator protein B [K07813]
* agrC (LMOL312_0058): accessory gene regulator protein C [K07706; EC 2.7.13.3]
* agrA (LMOL312_0059): accessory gene regulator protein A [K07707]
* LMOL312_2189: major facilitator family transporter [K08177]
* hpt (LMOL312_0838): hexose phosphate transport protein [K07784]
* degU (LMOL312_2475): DNA-binding response regulator [K07692]
* LMOL312_1022: two-component histidine kinase, putative [K11617; EC 2.7.13.3]
* LMOL312_1023: DNA-binding response regulator, LuxR family [K11618]
* LMOL312_1021: hypothetical protein [K11622]
* nrgB (LMOL312_1515): nitrogen regulatory protein P-II [K04751]
* glnA (LMOL312_1296): glutamine synthetase, type I [K01915; EC 6.3.1.2]
* LMOL312_1412: acetyl-CoA acetyltransferase [K00626; EC 2.3.1.9]
* sigL (LMOL312_2421): RNA polymerase sigma-54 factor [K03092]
* cheR (LMOL312_0695): chemotaxis protein methyltransferase [K00575; EC 2.1.1.80]
* LMOL312_0735: methyl-accepting chemotaxis protein, putative [K03406]
* cheA (LMOL312_0704): chemotaxis protein [K03407; EC 2.7.13.3]
* cheY (LMOL312_0703): chemotaxis response regulator [K03413]
* cheV (LMOL312_0701): chemotaxis protein [K03415]
* LMOL312_2014: two-component sensor histidine kinase [K07718; EC 2.7.13.3]
* LMOL312_2013: two-component sensor response regulator [K07720]
* cydA (LMOL312_2685): cytochrome d ubiquinol oxidase, subunit I [K00425; EC 7.1.1.7]
* cydB (LMOL312_2684): cytochrome d ubiquinol oxidase, subunit II [K00426; EC 7.1.1.7]
* LMOL312_0939: low molecular weight phosphotyrosine protein phosphatase [K25307; EC 3.1.3.48]
* mnaA (LMOL312_2497): UDP-N-acetylglucosamine 2-epimerase [K01791; EC 5.1.3.14]
